Organism: Prauserella isguenensis. Proteins placed by automatic annotation (unreviewed entries).

Sub-pathway: ppGpp from GTP
Step 1 of 2: GTP diphosphokinase (EC 2.7.6.5). Genes: FHS23_004293 (A0A839S986)
  GTP + ATP = guanosine 3'-diphosphate 5'-triphosphate + AMP [RHEA:22088]

Pathway: ppGpp biosynthesis (purine metabolism) in Prauserella isguenensis.
